Organism: Campylobacter sputorum subsp. sputorum. Proteins placed by automatic annotation (unreviewed entries).

Sub-pathway: L-seryl-tRNA(Sec) from L-serine and tRNA(Sec)
Step 1 of 1: serine--tRNA ligase (EC 6.1.1.11). Genes: serS (NCTC12475_01316, A0A381DKU3)
  tRNA(Ser) + L-serine + ATP = L-seryl-tRNA(Ser) + AMP + diphosphate + H(+) [RHEA:12292]
  tRNA(Sec) + L-serine + ATP = L-seryl-tRNA(Sec) + AMP + diphosphate + H(+) [RHEA:42580]

Sub-pathway: selenocysteinyl-tRNA(Sec) from L-seryl-tRNA(Sec) (bacterial route)
Step 1 of 1: L-seryl-tRNA(Sec) selenium transferase (EC 2.9.1.1). Genes: selA (NCTC12475_01046, A0A381DJM7)
  L-seryl-tRNA(Sec) + selenophosphate + H(+) = L-selenocysteinyl-tRNA(Sec) + phosphate [RHEA:22728]

Pathway: selenocysteinyl-tRNA(Sec) biosynthesis (aminoacyl-trna biosynthesis) in Campylobacter sputorum subsp. sputorum.
